Alanine and aspartate metabolism in Atopobium parvulum DSM 20469
Subsystem of AGORA2 Atopobium parvulum DSM 20469, a genome-scale metabolic model of Atopobium parvulum DSM 20469, version 2.01. It holds 8 reactions and 8 genes.

reaction | equation | compartment | EC | gene rule | PMID
ALAR: Alanine Racemase | L-alanine ⇌ D-alanine | cytosol | 5.1.1.1 | 521095.6.1208.peg | -
ALAALA: D-alanine--D-alanine ligase (EC 6.3.2.4) | 2 D-alanine + ATP → ADP + D-Alanyl-D-alanine + proton + hydrogenphosphate | cytosol | 6.3.2.4 | - | -
ARGSL: Argininosuccinate Lyase | N(omega)-(L-Arginino)succinate ⇌ L-arginine + Fumarate | cytosol | 4.3.2.1 | 521095.6.1312_25.peg | -
NACASPAH: N-Acetyl-L-Aspartate Amidohydrolase | N-acetyl-L-aspartate(2-) + Water → Acetate + L-aspartate | cytosol | 3.5.1.15 | g.1956.peg.556 | -
ASNS2: asparagine synthetase | L-aspartate + ATP + Ammonium → AMP + L-asparagine + proton + Diphosphate | cytosol | 6.3.1.1 | 521095.6.83.peg | -
r0127: L-Asparagine Amidohydrolase / Cyanoamino Acid Metabolism / Nitrogen Metabolism Ec:3.5.1.1 Ec:3.5.1.38 | L-asparagine + Water → L-aspartate + Ammonium | cytosol | 3.5.1.38 | 521095.6.298_16.peg | -
ASPT: L-aspartase | L-aspartate → Fumarate + Ammonium | cytosol | 4.3.1.1 | 521095.5.peg.1074 | -
ASPTA: Aspartate Transaminase | 2-Oxoglutarate + L-aspartate ⇌ L-glutamate + Oxaloacetate | cytosol | 2.6.1.1 | 521095.6.106.peg or 521095.6.506.peg | -